Organism: Nitrosopumilus piranensis. Proteins placed by automatic annotation (unreviewed entries).

Sub-pathway: heme O from protoheme
Step 1 of 1: heme o synthase (EC 2.5.1.141). Genes: ctaB (NPIRD3C_0467, A0A0C5BPP7), ctaB (NPIRD3C_0891, A0A0C5BQU1)
  heme b + (2E,6E)-farnesyl diphosphate + H2O = Fe(II)-heme o + diphosphate [RHEA:28070]

Pathway: heme O biosynthesis (porphyrin-containing compound metabolism) in Nitrosopumilus piranensis.
